Organism: Arabidopsis thaliana
Source: MapMan bin assignment (MapMan store resource 532)

Genes assigned to this bin (1):
- AT1G48360 (zinc ion binding/nucleic acid binding/hydrolase)

MapMan bin: Cell division > meiotic recombination > meiotic crossover > class II interference-insensitive crossover pathway > MUS81-independent pathway > endonuclease (FAN1)
Identifier: 13.3.5.2.2.1
Parent bin: Cell division > meiotic recombination > meiotic crossover > class II interference-insensitive crossover pathway > MUS81-independent pathway
